A KEGG organism pathway
Organism: Kingella potus (Prokaryotes > Bacteria > Betaproteobacteria > Kingella)
Genes are placed on KEGG's reference pathway by orthology. The organism may not use every step.

## Interactions and regulation (reference wiring, genes placed by orthology)
- LVJ84_07530 [creC] activates LVJ84_07535 [creB] by phosphorylation.

## Genes
- LVJ84_07530: ATP-binding protein [K07641; EC 2.7.13.3]
- LVJ84_07535: response regulator [K07663]
- dnaA (LVJ84_00005): chromosomal replication initiator protein DnaA [K02313]
- LVJ84_06110: TonB-dependent receptor plug domain-containing protein [K19611]
- LVJ84_03345: LytTR family DNA-binding domain-containing protein [K08083]
- narI (LVJ84_06065): respiratory nitrate reductase subunit gamma [K00374; EC 1.7.5.1, 1.7.99.-]
- narJ (LVJ84_06070): nitrate reductase molybdenum cofactor assembly chaperone [K00373]
- LVJ84_05100: P-II family nitrogen regulator [K04751]
- LVJ84_00105: pilin [K02650]
- LVJ84_00115: pilin [K02650]
- LVJ84_00125: pilin [K02650]
- LVJ84_00135: pilin [K02650]
- LVJ84_00145: pilin [K02650]
- LVJ84_00155: pilin [K02650]
- petA (LVJ84_14130): ubiquinol-cytochrome c reductase iron-sulfur subunit [K00411; EC 7.1.1.8]
- LVJ84_14125: cytochrome bc complex cytochrome b subunit [K00412]
- LVJ84_14120: cytochrome c1 [K00413]
- ccoO (LVJ84_00460): cytochrome-c oxidase, cbb3-type subunit II [K00405]
- LVJ84_00465: CcoQ/FixQ family Cbb3-type cytochrome c oxidase assembly chaperone [K00407]
- LVJ84_01300: polysaccharide export protein [K01991]
- LVJ84_04990: low molecular weight phosphotyrosine protein phosphatase [K25307; EC 3.1.3.48]

Name of this pathway: Two-component system - Kingella potus
KEGG pathway kpot02020
Class: Environmental Information Processing > Signal transduction

Two-component signal transduction systems enable bacteria to sense, respond, and adapt to changes in their environment or in their intracellular state. Each two-component system consists of a sensor protein-histidine kinase (HK) and a response regulator (RR). In the prototypical two-component pathway, the sensor HK phosphorylates its own conserved His residue in response to a signal(s) in the environment. Subsequently, the phosphoryl group of HK is transferred onto a specific Asp residue on the RR. The activated RR can then effect changes in cellular physiology, often by regulating gene expression. Two-component pathways thus often enable cells to sense and respond to stimuli by inducing changes in transcription.
